Pathway: Oxidative phosphorylation - Penicillium digitatum
KEGG pathway pdp00190
Organism: Penicillium digitatum (Eukaryotes > Fungi > Ascomycetes > Eurotiomycetes)
The steps and any description are KEGG's general ones. This genome's genes are matched to them by orthology.
Class: Metabolism > Energy metabolism

## Reactions
* Succinate + Quinone => Fumarate + Hydroquinone. Quinone + Succinate <=> Hydroquinone + Fumarate (R02164, EC 1.3.5.1). Catalysed by succinate dehydrogenase (ubiquinone) flavoprotein subunit: PDIP_06960; succinate dehydrogenase (ubiquinone) iron-sulfur subunit: PDIP_57750; succinate dehydrogenase (ubiquinone) cytochrome b560 subunit: PDIP_53370; succinate dehydrogenase (ubiquinone) membrane anchor subunit: PDIP_65360.
* Ubiquinone + NADH + H+ => Ubiquinol + NAD+. Ubiquinone + NADH + H+ + 4 H+ <=> Ubiquinol + NAD+ + 4 H+ (R11945, EC 7.1.1.2). Catalysed by NADH dehydrogenase (ubiquinone) Fe-S protein 1: PDIP_26220; NADH dehydrogenase (ubiquinone) Fe-S protein 2: PDIP_78810; NADH dehydrogenase (ubiquinone) Fe-S protein 3: PDIP_36140; NADH dehydrogenase (ubiquinone) Fe-S protein 7: PDIP_19750, PDIP_22070; NADH dehydrogenase (ubiquinone) Fe-S protein 8: PDIP_72690; NADH dehydrogenase (ubiquinone) flavoprotein 1: PDIP_33370; NADH dehydrogenase (ubiquinone) flavoprotein 2: PDIP_19660.
* Ubiquinone + Succinate <=> Ubiquinol + Fumarate (R13223, EC 1.3.5.1). Catalysed by succinate dehydrogenase (ubiquinone) flavoprotein subunit: PDIP_06960; succinate dehydrogenase (ubiquinone) iron-sulfur subunit: PDIP_57750.

## Other genes on the map
* PDIP_86710: hypothetical protein [K03937]
* PDIP_69580: hypothetical protein [K03938]
* PDIP_47940: NADH-ubiquinone oxidoreductase [K03939]
* PDIP_62520: NADH-ubiquinone oxidoreductase 105 kDa subunit [K03946]
* PDIP_64030: NADH-ubiquinone oxidoreductase 299 kDa subunit, putative [K03949]
* PDIP_18060: NADH-ubiquinone oxidoreductase B14 subunit, putative [K03950]
* PDIP_26880: NADH-ubiquinone oxidoreductase 19 kDa subunit, putative [K03952]
* PDIP_45510: NADH-ubiquinone oxidoreductase 39 kDa subunit, putative [K03953]
* PDIP_72680: Acyl carrier protein [K03955]
* PDIP_08630: NADH-ubiquinone oxidoreductase subunit GRIM-19, putative [K11353]
* PDIP_52980: hypothetical protein [K03959]
* PDIP_24100: NADH-ubiquinone oxidoreductase B18 subunit, putative [K03963]
* PDIP_56530: hypothetical protein [K03964]
* PDIP_01590: LYR family protein [K03965]
* PDIP_76680: Alternative NADH-dehydrogenase [K03885; EC 1.6.5.9]
* PDIP_86660: NADH-ubiquinone oxidoreductase 64 kDa subunit, putative [K03885; EC 1.6.5.9]
* PDIP_57650: Ubiquinol-cytochrome c reductase iron-sulfur subunit [K00411; EC 7.1.1.8]
* PDIP_63050: Cytochrome C1/Cyt1, putative [K00413]
* PDIP_34810: Ubiquinol-cytochrome

## Modules complete in this genome
* NADH dehydrogenase (ubiquinone) Fe-S protein/flavoprotein complex, mitochondria (M00143)
* Succinate dehydrogenase (ubiquinone) (M00148)
